ecModel_batch (Yeast-Species-GEMs, ec_Kluyveromyces_marxianus_GEM): Glycerophospholipid metabolism (part 7 of 8)
Organism: Kluyveromyces marxianus
895 reactions and 38 genes.

reaction | equation | compartment | EC | gene rule | PMID
MLCL (1-16:0, 2-16:1, 4-16:1):PC (1-16:1, 2-16:1) acyltransferase, mitochondrial membrane (reversible) | cardiolipin (1-16:0, 2-16:1, 3-16:1, 4-16:1) + 1-acylglycerophosphocholine (16:1) => monolysocardiolipin (1-16:0, 2-16:1, 4-16:1) + phosphatidylcholine (1-16:1, 2-16:1) | mitochondrial membrane | 2.3.1.23 | TAZ1 [W0TJ01_KLUMD] | -
MLCL (1-16:0, 2-16:1, 4-16:1):PC (1-18:0, 2-16:1) acyltransferase, mitochondrial membrane | monolysocardiolipin (1-16:0, 2-16:1, 4-16:1) + phosphatidylcholine (1-18:0, 2-16:1) => cardiolipin (1-16:0, 2-16:1, 3-16:1, 4-16:1) + 1-acylglycerophosphocholine (18:0) | mitochondrial membrane | 2.3.1.23 | TAZ1 [W0TJ01_KLUMD] | -
MLCL (1-16:0, 2-16:1, 4-16:1):PC (1-18:0, 2-16:1) acyltransferase, mitochondrial membrane (reversible) | cardiolipin (1-16:0, 2-16:1, 3-16:1, 4-16:1) + 1-acylglycerophosphocholine (18:0) => monolysocardiolipin (1-16:0, 2-16:1, 4-16:1) + phosphatidylcholine (1-18:0, 2-16:1) | mitochondrial membrane | 2.3.1.23 | TAZ1 [W0TJ01_KLUMD] | -
MLCL (1-16:0, 2-16:1, 4-16:1):PC (1-18:1, 2-16:1) acyltransferase, mitochondrial membrane | monolysocardiolipin (1-16:0, 2-16:1, 4-16:1) + phosphatidylcholine (1-18:1, 2-16:1) => cardiolipin (1-16:0, 2-16:1, 3-16:1, 4-16:1) + 1-acylglycerophosphocholine (18:1) | mitochondrial membrane | 2.3.1.23 | TAZ1 [W0TJ01_KLUMD] | -
MLCL (1-16:0, 2-16:1, 4-16:1):PC (1-18:1, 2-16:1) acyltransferase, mitochondrial membrane (reversible) | cardiolipin (1-16:0, 2-16:1, 3-16:1, 4-16:1) + 1-acylglycerophosphocholine (18:1) => monolysocardiolipin (1-16:0, 2-16:1, 4-16:1) + phosphatidylcholine (1-18:1, 2-16:1) | mitochondrial membrane | 2.3.1.23 | TAZ1 [W0TJ01_KLUMD] | -
MLCL (1-16:0, 2-16:1, 4-16:1):PC (1-16:0, 2-18:1) acyltransferase, mitochondrial membrane | monolysocardiolipin (1-16:0, 2-16:1, 4-16:1) + phosphatidylcholine (1-16:0, 2-18:1) => cardiolipin (1-16:0, 2-16:1, 3-18:1, 4-16:1) + 1-acylglycerophosphocholine (16:0) | mitochondrial membrane | 2.3.1.23 | TAZ1 [W0TJ01_KLUMD] | -
MLCL (1-16:0, 2-16:1, 4-16:1):PC (1-16:1, 2-18:1) acyltransferase, mitochondrial membrane (reversible) | cardiolipin (1-16:0, 2-16:1, 3-18:1, 4-16:1) + 1-acylglycerophosphocholine (16:1) => monolysocardiolipin (1-16:0, 2-16:1, 4-16:1) + phosphatidylcholine (1-16:1, 2-18:1) | mitochondrial membrane | 2.3.1.23 | TAZ1 [W0TJ01_KLUMD] | -
MLCL (1-16:0, 2-16:1, 4-16:1):PC (1-16:1, 2-18:1) acyltransferase, mitochondrial membrane | monolysocardiolipin (1-16:0, 2-16:1, 4-16:1) + phosphatidylcholine (1-16:1, 2-18:1) => cardiolipin (1-16:0, 2-16:1, 3-18:1, 4-16:1) + 1-acylglycerophosphocholine (16:1) | mitochondrial membrane | 2.3.1.23 | TAZ1 [W0TJ01_KLUMD] | -
MLCL (1-16:0, 2-16:1, 4-16:1):PC (1-18:0, 2-18:1) acyltransferase, mitochondrial membrane (reversible) | cardiolipin (1-16:0, 2-16:1, 3-18:1, 4-16:1) + 1-acylglycerophosphocholine (18:0) => monolysocardiolipin (1-16:0, 2-16:1, 4-16:1) + phosphatidylcholine (1-18:0, 2-18:1) | mitochondrial membrane | 2.3.1.23 | TAZ1 [W0TJ01_KLUMD] | -
MLCL (1-16:0, 2-16:1, 4-16:1):PC (1-18:1, 2-18:1) acyltransferase, mitochondrial membrane | monolysocardiolipin (1-16:0, 2-16:1, 4-16:1) + phosphatidylcholine (1-18:1, 2-18:1) => cardiolipin (1-16:0, 2-16:1, 3-18:1, 4-16:1) + 1-acylglycerophosphocholine (18:1) | mitochondrial membrane | 2.3.1.23 | TAZ1 [W0TJ01_KLUMD] | -
MLCL (1-16:0, 2-16:1, 4-16:1):PC (1-18:1, 2-18:1) acyltransferase, mitochondrial membrane (reversible) | cardiolipin (1-16:0, 2-16:1, 3-18:1, 4-16:1) + 1-acylglycerophosphocholine (18:1) => monolysocardiolipin (1-16:0, 2-16:1, 4-16:1) + phosphatidylcholine (1-18:1, 2-18:1) | mitochondrial membrane | 2.3.1.23 | TAZ1 [W0TJ01_KLUMD] | -
MLCL (2-18:1, 3-16:0, 4-18:1):PC (1-18:1, 2-18:1) acyltransferase, mitochondrial membrane | monolysocardiolipin (2-18:1, 3-16:0, 4-18:1) + phosphatidylcholine (1-18:1, 2-18:1) => 1-acylglycerophosphocholine (18:1) + cardiolipin (1-18:1, 2-18:1, 3-16:0, 4-18:1) | mitochondrial membrane | 2.3.1.23 | TAZ1 [W0TJ01_KLUMD] | -
MLCL (2-18:1, 3-18:1, 4-16:1):PC (1-18:1, 2-18:1) acyltransferase, mitochondrial membrane (reversible) | 1-acylglycerophosphocholine (18:1) + cardiolipin (1-18:1, 2-18:1, 3-18:1, 4-16:1) => monolysocardiolipin (2-18:1, 3-18:1, 4-16:1) + phosphatidylcholine (1-18:1, 2-18:1) | mitochondrial membrane | 2.3.1.23 | TAZ1 [W0TJ01_KLUMD] | -
MLCL (2-18:1, 3-16:1, 4-18:1):PC (1-18:1, 2-18:1) acyltransferase, mitochondrial membrane | monolysocardiolipin (2-18:1, 3-16:1, 4-18:1) + phosphatidylcholine (1-18:1, 2-18:1) => 1-acylglycerophosphocholine (18:1) + cardiolipin (1-18:1, 2-18:1, 3-16:1, 4-18:1) | mitochondrial membrane | 2.3.1.23 | TAZ1 [W0TJ01_KLUMD] | -
MLCL (2-18:1, 3-16:0, 4-18:1):PC (1-18:1, 2-18:1) acyltransferase, mitochondrial membrane (reversible) | 1-acylglycerophosphocholine (18:1) + cardiolipin (1-18:1, 2-18:1, 3-16:0, 4-18:1) => monolysocardiolipin (2-18:1, 3-16:0, 4-18:1) + phosphatidylcholine (1-18:1, 2-18:1) | mitochondrial membrane | 2.3.1.23 | TAZ1 [W0TJ01_KLUMD] | -
MLCL (1-16:0, 2-16:1, 4-18:1):PC (1-18:1, 2-18:1) acyltransferase, mitochondrial membrane | monolysocardiolipin (1-16:0, 2-16:1, 4-18:1) + phosphatidylcholine (1-18:1, 2-18:1) => 1-acylglycerophosphocholine (18:1) + cardiolipin (1-16:0, 2-16:1, 3-18:1, 4-18:1) | mitochondrial membrane | 2.3.1.23 | TAZ1 [W0TJ01_KLUMD] | -
MLCL (2-18:1, 3-16:1, 4-18:1):PC (1-18:1, 2-18:1) acyltransferase, mitochondrial membrane (reversible) | 1-acylglycerophosphocholine (18:1) + cardiolipin (1-18:1, 2-18:1, 3-16:1, 4-18:1) => monolysocardiolipin (2-18:1, 3-16:1, 4-18:1) + phosphatidylcholine (1-18:1, 2-18:1) | mitochondrial membrane | 2.3.1.23 | TAZ1 [W0TJ01_KLUMD] | -
MLCL (2-18:1, 3-16:1, 4-18:1):PC (1-16:0, 2-18:1) acyltransferase, mitochondrial membrane | monolysocardiolipin (2-18:1, 3-16:1, 4-18:1) + phosphatidylcholine (1-16:0, 2-18:1) => 1-acylglycerophosphocholine (16:0) + cardiolipin (1-18:1, 2-18:1, 3-16:1, 4-18:1) | mitochondrial membrane | 2.3.1.23 | TAZ1 [W0TJ01_KLUMD] | -
MLCL (2-18:1, 3-16:1, 4-18:1):PC (1-16:0, 2-18:1) acyltransferase, mitochondrial membrane (reversible) | 1-acylglycerophosphocholine (16:0) + cardiolipin (1-18:1, 2-18:1, 3-16:1, 4-18:1) => monolysocardiolipin (2-18:1, 3-16:1, 4-18:1) + phosphatidylcholine (1-16:0, 2-18:1) | mitochondrial membrane | 2.3.1.23 | TAZ1 [W0TJ01_KLUMD] | -
MLCL (2-18:1, 3-16:1, 4-18:1):PC (1-16:1, 2-18:1) acyltransferase, mitochondrial membrane | monolysocardiolipin (2-18:1, 3-16:1, 4-18:1) + phosphatidylcholine (1-16:1, 2-18:1) => 1-acylglycerophosphocholine (16:1) + cardiolipin (1-18:1, 2-18:1, 3-16:1, 4-18:1) | mitochondrial membrane | 2.3.1.23 | TAZ1 [W0TJ01_KLUMD] | -
MLCL (2-18:1, 3-16:1, 4-18:1):PC (1-16:1, 2-18:1) acyltransferase, mitochondrial membrane (reversible) | 1-acylglycerophosphocholine (16:1) + cardiolipin (1-18:1, 2-18:1, 3-16:1, 4-18:1) => monolysocardiolipin (2-18:1, 3-16:1, 4-18:1) + phosphatidylcholine (1-16:1, 2-18:1) | mitochondrial membrane | 2.3.1.23 | TAZ1 [W0TJ01_KLUMD] | -
MLCL (1-16:0, 2-16:1, 4-18:1):PC (1-16:1, 2-18:1) acyltransferase, mitochondrial membrane | monolysocardiolipin (1-16:0, 2-16:1, 4-18:1) + phosphatidylcholine (1-16:1, 2-18:1) => 1-acylglycerophosphocholine (16:1) + cardiolipin (1-16:0, 2-16:1, 3-18:1, 4-18:1) | mitochondrial membrane | 2.3.1.23 | TAZ1 [W0TJ01_KLUMD] | -
MLCL (1-16:0, 2-16:1, 4-18:1):PC (1-16:1, 2-16:1) acyltransferase, mitochondrial membrane (reversible) | cardiolipin (1-16:0, 2-16:1, 3-16:1, 4-18:1) + 1-acylglycerophosphocholine (16:1) => monolysocardiolipin (1-16:0, 2-16:1, 4-18:1) + phosphatidylcholine (1-16:1, 2-16:1) | mitochondrial membrane | 2.3.1.23 | TAZ1 [W0TJ01_KLUMD] | -
MLCL (1-16:0, 2-16:1, 4-18:1):PC (1-16:0, 2-16:1) acyltransferase, mitochondrial membrane | monolysocardiolipin (1-16:0, 2-16:1, 4-18:1) + phosphatidylcholine (1-16:0, 2-16:1) => cardiolipin (1-16:0, 2-16:1, 3-16:1, 4-18:1) + 1-acylglycerophosphocholine (16:0) | mitochondrial membrane | 2.3.1.23 | TAZ1 [W0TJ01_KLUMD] | -
CL (1-16:0, 2-16:1, 3-16:1, 4-18:1) phospholipase (1-position), mitochondrial membrane | H2O + cardiolipin (1-16:0, 2-16:1, 3-16:1, 4-18:1) => H+ + palmitate + monolysocardiolipin (2-16:1, 3-16:1, 4-18:1) | mitochondrial membrane | 3.5.1.- | CLD1 [W0TBC3_KLUMD] | -
MLCL (1-16:0, 2-16:1, 4-18:1):PC (1-16:0, 2-16:1) acyltransferase, mitochondrial membrane (reversible) | cardiolipin (1-16:0, 2-16:1, 3-16:1, 4-18:1) + 1-acylglycerophosphocholine (16:0) => monolysocardiolipin (1-16:0, 2-16:1, 4-18:1) + phosphatidylcholine (1-16:0, 2-16:1) | mitochondrial membrane | 2.3.1.23 | TAZ1 [W0TJ01_KLUMD] | -
MLCL (1-16:0, 2-16:1, 4-18:1):PC (1-16:1, 2-16:1) acyltransferase, mitochondrial membrane | monolysocardiolipin (1-16:0, 2-16:1, 4-18:1) + phosphatidylcholine (1-16:1, 2-16:1) => cardiolipin (1-16:0, 2-16:1, 3-16:1, 4-18:1) + 1-acylglycerophosphocholine (16:1) | mitochondrial membrane | 2.3.1.23 | TAZ1 [W0TJ01_KLUMD] | -
MLCL (1-16:0, 2-16:1, 4-18:1):PC (1-18:0, 2-16:1) acyltransferase, mitochondrial membrane (reversible) | cardiolipin (1-16:0, 2-16:1, 3-16:1, 4-18:1) + 1-acylglycerophosphocholine (18:0) => monolysocardiolipin (1-16:0, 2-16:1, 4-18:1) + phosphatidylcholine (1-18:0, 2-16:1) | mitochondrial membrane | 2.3.1.23 | TAZ1 [W0TJ01_KLUMD] | -
MLCL (1-16:0, 2-16:1, 4-18:1):PC (1-18:0, 2-16:1) acyltransferase, mitochondrial membrane | monolysocardiolipin (1-16:0, 2-16:1, 4-18:1) + phosphatidylcholine (1-18:0, 2-16:1) => cardiolipin (1-16:0, 2-16:1, 3-16:1, 4-18:1) + 1-acylglycerophosphocholine (18:0) | mitochondrial membrane | 2.3.1.23 | TAZ1 [W0TJ01_KLUMD] | -
MLCL (1-16:0, 2-16:1, 4-18:1):PC (1-18:1, 2-16:1) acyltransferase, mitochondrial membrane (reversible) | cardiolipin (1-16:0, 2-16:1, 3-16:1, 4-18:1) + 1-acylglycerophosphocholine (18:1) => monolysocardiolipin (1-16:0, 2-16:1, 4-18:1) + phosphatidylcholine (1-18:1, 2-16:1) | mitochondrial membrane | 2.3.1.23 | TAZ1 [W0TJ01_KLUMD] | -
MLCL (1-16:0, 2-16:1, 4-18:1):PC (1-18:1, 2-16:1) acyltransferase, mitochondrial membrane | monolysocardiolipin (1-16:0, 2-16:1, 4-18:1) + phosphatidylcholine (1-18:1, 2-16:1) => cardiolipin (1-16:0, 2-16:1, 3-16:1, 4-18:1) + 1-acylglycerophosphocholine (18:1) | mitochondrial membrane | 2.3.1.23 | TAZ1 [W0TJ01_KLUMD] | -
MLCL (1-16:0, 2-16:1, 4-18:1):PC (1-18:1, 2-18:1) acyltransferase, mitochondrial membrane (reversible) | 1-acylglycerophosphocholine (18:1) + cardiolipin (1-16:0, 2-16:1, 3-18:1, 4-18:1) => monolysocardiolipin (1-16:0, 2-16:1, 4-18:1) + phosphatidylcholine (1-18:1, 2-18:1) | mitochondrial membrane | 2.3.1.23 | TAZ1 [W0TJ01_KLUMD] | -
MLCL (1-16:0, 2-16:1, 4-18:1):PC (1-16:0, 2-18:1) acyltransferase, mitochondrial membrane | monolysocardiolipin (1-16:0, 2-16:1, 4-18:1) + phosphatidylcholine (1-16:0, 2-18:1) => 1-acylglycerophosphocholine (16:0) + cardiolipin (1-16:0, 2-16:1, 3-18:1, 4-18:1) | mitochondrial membrane | 2.3.1.23 | TAZ1 [W0TJ01_KLUMD] | -
MLCL (1-16:0, 2-16:1, 4-18:1):PC (1-16:0, 2-18:1) acyltransferase, mitochondrial membrane (reversible) | 1-acylglycerophosphocholine (16:0) + cardiolipin (1-16:0, 2-16:1, 3-18:1, 4-18:1) => monolysocardiolipin (1-16:0, 2-16:1, 4-18:1) + phosphatidylcholine (1-16:0, 2-18:1) | mitochondrial membrane | 2.3.1.23 | TAZ1 [W0TJ01_KLUMD] | -
MLCL (1-16:0, 2-16:1, 4-18:1):PC (1-18:0, 2-18:1) acyltransferase, mitochondrial membrane | monolysocardiolipin (1-16:0, 2-16:1, 4-18:1) + phosphatidylcholine (1-18:0, 2-18:1) => 1-acylglycerophosphocholine (18:0) + cardiolipin (1-16:0, 2-16:1, 3-18:1, 4-18:1) | mitochondrial membrane | 2.3.1.23 | TAZ1 [W0TJ01_KLUMD] | -
MLCL (2-18:1, 3-16:0, 4-18:1):PC (1-18:0, 2-18:1) acyltransferase, mitochondrial membrane (reversible) | 1-acylglycerophosphocholine (18:0) + cardiolipin (1-18:1, 2-18:1, 3-16:0, 4-18:1) => monolysocardiolipin (2-18:1, 3-16:0, 4-18:1) + phosphatidylcholine (1-18:0, 2-18:1) | mitochondrial membrane | 2.3.1.23 | TAZ1 [W0TJ01_KLUMD] | -
MLCL (1-16:1, 2-16:1, 4-18:1):PC (1-18:0, 2-18:1) acyltransferase, mitochondrial membrane | monolysocardiolipin (1-16:1, 2-16:1, 4-18:1) + phosphatidylcholine (1-18:0, 2-18:1) => 1-acylglycerophosphocholine (18:0) + cardiolipin (1-16:1, 2-16:1, 3-18:1, 4-18:1) | mitochondrial membrane | 2.3.1.23 | TAZ1 [W0TJ01_KLUMD] | -
MLCL (2-18:1, 3-16:1, 4-18:1):PC (1-18:0, 2-18:1) acyltransferase, mitochondrial membrane (reversible) | 1-acylglycerophosphocholine (18:0) + cardiolipin (1-18:1, 2-18:1, 3-16:1, 4-18:1) => monolysocardiolipin (2-18:1, 3-16:1, 4-18:1) + phosphatidylcholine (1-18:0, 2-18:1) | mitochondrial membrane | 2.3.1.23 | TAZ1 [W0TJ01_KLUMD] | -
MLCL (1-18:0, 2-16:1, 4-16:1):PC (1-18:0, 2-18:1) acyltransferase, mitochondrial membrane | monolysocardiolipin (1-18:0, 2-16:1, 4-16:1) + phosphatidylcholine (1-18:0, 2-18:1) => cardiolipin (1-18:0, 2-16:1, 3-18:1, 4-16:1) + 1-acylglycerophosphocholine (18:0) | mitochondrial membrane | 2.3.1.23 | TAZ1 [W0TJ01_KLUMD] | -
CL (1-18:0, 2-16:1, 3-18:1, 4-16:1) phospholipase (1-position), mitochondrial membrane | H2O + cardiolipin (1-18:0, 2-16:1, 3-18:1, 4-16:1) => H+ + monolysocardiolipin (2-16:1, 3-18:1, 4-16:1) + stearate | mitochondrial membrane | 3.5.1.- | CLD1 [W0TBC3_KLUMD] | -
MLCL (1-18:0, 2-16:1, 4-16:1):PC (1-16:0, 2-18:1) acyltransferase, mitochondrial membrane (reversible) | cardiolipin (1-18:0, 2-16:1, 3-18:1, 4-16:1) + 1-acylglycerophosphocholine (16:0) => monolysocardiolipin (1-18:0, 2-16:1, 4-16:1) + phosphatidylcholine (1-16:0, 2-18:1) | mitochondrial membrane | 2.3.1.23 | TAZ1 [W0TJ01_KLUMD] | -
MLCL (1-18:0, 2-16:1, 4-16:1):PC (1-16:0, 2-16:1) acyltransferase, mitochondrial membrane | monolysocardiolipin (1-18:0, 2-16:1, 4-16:1) + phosphatidylcholine (1-16:0, 2-16:1) => cardiolipin (1-18:0, 2-16:1, 3-16:1, 4-16:1) + 1-acylglycerophosphocholine (16:0) | mitochondrial membrane | 2.3.1.23 | TAZ1 [W0TJ01_KLUMD] | -
CL (1-18:0, 2-16:1, 3-16:1, 4-16:1) phospholipase (1-position), mitochondrial membrane | H2O + cardiolipin (1-18:0, 2-16:1, 3-16:1, 4-16:1) => H+ + monolysocardiolipin (2-16:1, 3-16:1, 4-16:1) + stearate | mitochondrial membrane | 3.5.1.- | CLD1 [W0TBC3_KLUMD] | -
MLCL (1-18:0, 2-16:1, 4-16:1):PC (1-16:0, 2-16:1) acyltransferase, mitochondrial membrane (reversible) | cardiolipin (1-18:0, 2-16:1, 3-16:1, 4-16:1) + 1-acylglycerophosphocholine (16:0) => monolysocardiolipin (1-18:0, 2-16:1, 4-16:1) + phosphatidylcholine (1-16:0, 2-16:1) | mitochondrial membrane | 2.3.1.23 | TAZ1 [W0TJ01_KLUMD] | -
MLCL (1-18:0, 2-16:1, 4-16:1):PC (1-16:1, 2-16:1) acyltransferase, mitochondrial membrane | monolysocardiolipin (1-18:0, 2-16:1, 4-16:1) + phosphatidylcholine (1-16:1, 2-16:1) => cardiolipin (1-18:0, 2-16:1, 3-16:1, 4-16:1) + 1-acylglycerophosphocholine (16:1) | mitochondrial membrane | 2.3.1.23 | TAZ1 [W0TJ01_KLUMD] | -
MLCL (1-18:0, 2-16:1, 4-16:1):PC (1-16:1, 2-16:1) acyltransferase, mitochondrial membrane (reversible) | cardiolipin (1-18:0, 2-16:1, 3-16:1, 4-16:1) + 1-acylglycerophosphocholine (16:1) => monolysocardiolipin (1-18:0, 2-16:1, 4-16:1) + phosphatidylcholine (1-16:1, 2-16:1) | mitochondrial membrane | 2.3.1.23 | TAZ1 [W0TJ01_KLUMD] | -
MLCL (1-18:0, 2-16:1, 4-16:1):PC (1-18:0, 2-16:1) acyltransferase, mitochondrial membrane | monolysocardiolipin (1-18:0, 2-16:1, 4-16:1) + phosphatidylcholine (1-18:0, 2-16:1) => cardiolipin (1-18:0, 2-16:1, 3-16:1, 4-16:1) + 1-acylglycerophosphocholine (18:0) | mitochondrial membrane | 2.3.1.23 | TAZ1 [W0TJ01_KLUMD] | -
MLCL (1-18:0, 2-16:1, 4-16:1):PC (1-18:0, 2-16:1) acyltransferase, mitochondrial membrane (reversible) | cardiolipin (1-18:0, 2-16:1, 3-16:1, 4-16:1) + 1-acylglycerophosphocholine (18:0) => monolysocardiolipin (1-18:0, 2-16:1, 4-16:1) + phosphatidylcholine (1-18:0, 2-16:1) | mitochondrial membrane | 2.3.1.23 | TAZ1 [W0TJ01_KLUMD] | -
MLCL (1-18:0, 2-16:1, 4-16:1):PC (1-18:1, 2-16:1) acyltransferase, mitochondrial membrane | monolysocardiolipin (1-18:0, 2-16:1, 4-16:1) + phosphatidylcholine (1-18:1, 2-16:1) => cardiolipin (1-18:0, 2-16:1, 3-16:1, 4-16:1) + 1-acylglycerophosphocholine (18:1) | mitochondrial membrane | 2.3.1.23 | TAZ1 [W0TJ01_KLUMD] | -
MLCL (1-18:0, 2-16:1, 4-16:1):PC (1-18:1, 2-16:1) acyltransferase, mitochondrial membrane (reversible) | cardiolipin (1-18:0, 2-16:1, 3-16:1, 4-16:1) + 1-acylglycerophosphocholine (18:1) => monolysocardiolipin (1-18:0, 2-16:1, 4-16:1) + phosphatidylcholine (1-18:1, 2-16:1) | mitochondrial membrane | 2.3.1.23 | TAZ1 [W0TJ01_KLUMD] | -
MLCL (1-18:0, 2-16:1, 4-16:1):PC (1-16:0, 2-18:1) acyltransferase, mitochondrial membrane | monolysocardiolipin (1-18:0, 2-16:1, 4-16:1) + phosphatidylcholine (1-16:0, 2-18:1) => cardiolipin (1-18:0, 2-16:1, 3-18:1, 4-16:1) + 1-acylglycerophosphocholine (16:0) | mitochondrial membrane | 2.3.1.23 | TAZ1 [W0TJ01_KLUMD] | -
MLCL (1-18:0, 2-16:1, 4-16:1):PC (1-16:1, 2-18:1) acyltransferase, mitochondrial membrane (reversible) | cardiolipin (1-18:0, 2-16:1, 3-18:1, 4-16:1) + 1-acylglycerophosphocholine (16:1) => monolysocardiolipin (1-18:0, 2-16:1, 4-16:1) + phosphatidylcholine (1-16:1, 2-18:1) | mitochondrial membrane | 2.3.1.23 | TAZ1 [W0TJ01_KLUMD] | -
MLCL (1-18:0, 2-16:1, 4-16:1):PC (1-16:1, 2-18:1) acyltransferase, mitochondrial membrane | monolysocardiolipin (1-18:0, 2-16:1, 4-16:1) + phosphatidylcholine (1-16:1, 2-18:1) => cardiolipin (1-18:0, 2-16:1, 3-18:1, 4-16:1) + 1-acylglycerophosphocholine (16:1) | mitochondrial membrane | 2.3.1.23 | TAZ1 [W0TJ01_KLUMD] | -
MLCL (1-18:0, 2-16:1, 4-16:1):PC (1-18:0, 2-18:1) acyltransferase, mitochondrial membrane (reversible) | cardiolipin (1-18:0, 2-16:1, 3-18:1, 4-16:1) + 1-acylglycerophosphocholine (18:0) => monolysocardiolipin (1-18:0, 2-16:1, 4-16:1) + phosphatidylcholine (1-18:0, 2-18:1) | mitochondrial membrane | 2.3.1.23 | TAZ1 [W0TJ01_KLUMD] | -
MLCL (1-18:0, 2-16:1, 4-16:1):PC (1-18:1, 2-18:1) acyltransferase, mitochondrial membrane | monolysocardiolipin (1-18:0, 2-16:1, 4-16:1) + phosphatidylcholine (1-18:1, 2-18:1) => cardiolipin (1-18:0, 2-16:1, 3-18:1, 4-16:1) + 1-acylglycerophosphocholine (18:1) | mitochondrial membrane | 2.3.1.23 | TAZ1 [W0TJ01_KLUMD] | -
MLCL (1-18:0, 2-16:1, 4-16:1):PC (1-18:1, 2-18:1) acyltransferase, mitochondrial membrane (reversible) | cardiolipin (1-18:0, 2-16:1, 3-18:1, 4-16:1) + 1-acylglycerophosphocholine (18:1) => monolysocardiolipin (1-18:0, 2-16:1, 4-16:1) + phosphatidylcholine (1-18:1, 2-18:1) | mitochondrial membrane | 2.3.1.23 | TAZ1 [W0TJ01_KLUMD] | -
MLCL (1-16:1, 2-16:1, 4-18:1):PC (1-18:1, 2-18:1) acyltransferase, mitochondrial membrane | monolysocardiolipin (1-16:1, 2-16:1, 4-18:1) + phosphatidylcholine (1-18:1, 2-18:1) => 1-acylglycerophosphocholine (18:1) + cardiolipin (1-16:1, 2-16:1, 3-18:1, 4-18:1) | mitochondrial membrane | 2.3.1.23 | TAZ1 [W0TJ01_KLUMD] | -
MLCL (1-16:1, 2-16:1, 4-18:1):PC (1-18:1, 2-18:1) acyltransferase, mitochondrial membrane (reversible) | 1-acylglycerophosphocholine (18:1) + cardiolipin (1-16:1, 2-16:1, 3-18:1, 4-18:1) => monolysocardiolipin (1-16:1, 2-16:1, 4-18:1) + phosphatidylcholine (1-18:1, 2-18:1) | mitochondrial membrane | 2.3.1.23 | TAZ1 [W0TJ01_KLUMD] | -
MLCL (1-16:1, 2-16:1, 4-18:1):PC (1-16:1, 2-18:1) acyltransferase, mitochondrial membrane | monolysocardiolipin (1-16:1, 2-16:1, 4-18:1) + phosphatidylcholine (1-16:1, 2-18:1) => 1-acylglycerophosphocholine (16:1) + cardiolipin (1-16:1, 2-16:1, 3-18:1, 4-18:1) | mitochondrial membrane | 2.3.1.23 | TAZ1 [W0TJ01_KLUMD] | -
MLCL (1-16:0, 2-16:1, 4-18:1):PC (1-16:1, 2-18:1) acyltransferase, mitochondrial membrane (reversible) | 1-acylglycerophosphocholine (16:1) + cardiolipin (1-16:0, 2-16:1, 3-18:1, 4-18:1) => monolysocardiolipin (1-16:0, 2-16:1, 4-18:1) + phosphatidylcholine (1-16:1, 2-18:1) | mitochondrial membrane | 2.3.1.23 | TAZ1 [W0TJ01_KLUMD] | -
MLCL (1-18:0, 2-16:1, 4-18:1):PC (1-16:1, 2-18:1) acyltransferase, mitochondrial membrane | monolysocardiolipin (1-18:0, 2-16:1, 4-18:1) + phosphatidylcholine (1-16:1, 2-18:1) => 1-acylglycerophosphocholine (16:1) + cardiolipin (1-18:0, 2-16:1, 3-18:1, 4-18:1) | mitochondrial membrane | 2.3.1.23 | TAZ1 [W0TJ01_KLUMD] | -
MLCL (1-16:1, 2-16:1, 4-18:1):PC (1-16:1, 2-18:1) acyltransferase, mitochondrial membrane (reversible) | 1-acylglycerophosphocholine (16:1) + cardiolipin (1-16:1, 2-16:1, 3-18:1, 4-18:1) => monolysocardiolipin (1-16:1, 2-16:1, 4-18:1) + phosphatidylcholine (1-16:1, 2-18:1) | mitochondrial membrane | 2.3.1.23 | TAZ1 [W0TJ01_KLUMD] | -
MLCL (1-18:1, 2-16:1, 4-18:1):PC (1-16:1, 2-18:1) acyltransferase, mitochondrial membrane | monolysocardiolipin (1-18:1, 2-16:1, 4-18:1) + phosphatidylcholine (1-16:1, 2-18:1) => 1-acylglycerophosphocholine (16:1) + cardiolipin (1-18:1, 2-16:1, 3-18:1, 4-18:1) | mitochondrial membrane | 2.3.1.23 | TAZ1 [W0TJ01_KLUMD] | -
MLCL (1-18:0, 2-16:1, 4-18:1):PC (1-16:1, 2-16:1) acyltransferase, mitochondrial membrane (reversible) | cardiolipin (1-18:0, 2-16:1, 3-16:1, 4-18:1) + 1-acylglycerophosphocholine (16:1) => monolysocardiolipin (1-18:0, 2-16:1, 4-18:1) + phosphatidylcholine (1-16:1, 2-16:1) | mitochondrial membrane | 2.3.1.23 | TAZ1 [W0TJ01_KLUMD] | -
MLCL (1-18:0, 2-16:1, 4-18:1):PC (1-16:0, 2-16:1) acyltransferase, mitochondrial membrane | monolysocardiolipin (1-18:0, 2-16:1, 4-18:1) + phosphatidylcholine (1-16:0, 2-16:1) => cardiolipin (1-18:0, 2-16:1, 3-16:1, 4-18:1) + 1-acylglycerophosphocholine (16:0) | mitochondrial membrane | 2.3.1.23 | TAZ1 [W0TJ01_KLUMD] | -
CL (1-18:0, 2-16:1, 3-16:1, 4-18:1) phospholipase (1-position), mitochondrial membrane | H2O + cardiolipin (1-18:0, 2-16:1, 3-16:1, 4-18:1) => H+ + monolysocardiolipin (2-16:1, 3-16:1, 4-18:1) + stearate | mitochondrial membrane | 3.5.1.- | CLD1 [W0TBC3_KLUMD] | -
MLCL (1-18:0, 2-16:1, 4-18:1):PC (1-16:0, 2-16:1) acyltransferase, mitochondrial membrane (reversible) | cardiolipin (1-18:0, 2-16:1, 3-16:1, 4-18:1) + 1-acylglycerophosphocholine (16:0) => monolysocardiolipin (1-18:0, 2-16:1, 4-18:1) + phosphatidylcholine (1-16:0, 2-16:1) | mitochondrial membrane | 2.3.1.23 | TAZ1 [W0TJ01_KLUMD] | -
MLCL (1-18:0, 2-16:1, 4-18:1):PC (1-16:1, 2-16:1) acyltransferase, mitochondrial membrane | monolysocardiolipin (1-18:0, 2-16:1, 4-18:1) + phosphatidylcholine (1-16:1, 2-16:1) => cardiolipin (1-18:0, 2-16:1, 3-16:1, 4-18:1) + 1-acylglycerophosphocholine (16:1) | mitochondrial membrane | 2.3.1.23 | TAZ1 [W0TJ01_KLUMD] | -
MLCL (1-18:0, 2-16:1, 4-18:1):PC (1-18:0, 2-16:1) acyltransferase, mitochondrial membrane (reversible) | cardiolipin (1-18:0, 2-16:1, 3-16:1, 4-18:1) + 1-acylglycerophosphocholine (18:0) => monolysocardiolipin (1-18:0, 2-16:1, 4-18:1) + phosphatidylcholine (1-18:0, 2-16:1) | mitochondrial membrane | 2.3.1.23 | TAZ1 [W0TJ01_KLUMD] | -
MLCL (1-18:0, 2-16:1, 4-18:1):PC (1-18:0, 2-16:1) acyltransferase, mitochondrial membrane | monolysocardiolipin (1-18:0, 2-16:1, 4-18:1) + phosphatidylcholine (1-18:0, 2-16:1) => cardiolipin (1-18:0, 2-16:1, 3-16:1, 4-18:1) + 1-acylglycerophosphocholine (18:0) | mitochondrial membrane | 2.3.1.23 | TAZ1 [W0TJ01_KLUMD] | -
MLCL (1-18:0, 2-16:1, 4-18:1):PC (1-18:1, 2-16:1) acyltransferase, mitochondrial membrane (reversible) | cardiolipin (1-18:0, 2-16:1, 3-16:1, 4-18:1) + 1-acylglycerophosphocholine (18:1) => monolysocardiolipin (1-18:0, 2-16:1, 4-18:1) + phosphatidylcholine (1-18:1, 2-16:1) | mitochondrial membrane | 2.3.1.23 | TAZ1 [W0TJ01_KLUMD] | -
MLCL (1-18:0, 2-16:1, 4-18:1):PC (1-18:1, 2-16:1) acyltransferase, mitochondrial membrane | monolysocardiolipin (1-18:0, 2-16:1, 4-18:1) + phosphatidylcholine (1-18:1, 2-16:1) => cardiolipin (1-18:0, 2-16:1, 3-16:1, 4-18:1) + 1-acylglycerophosphocholine (18:1) | mitochondrial membrane | 2.3.1.23 | TAZ1 [W0TJ01_KLUMD] | -
MLCL (1-18:0, 2-16:1, 4-18:1):PC (1-18:1, 2-18:1) acyltransferase, mitochondrial membrane (reversible) | 1-acylglycerophosphocholine (18:1) + cardiolipin (1-18:0, 2-16:1, 3-18:1, 4-18:1) => monolysocardiolipin (1-18:0, 2-16:1, 4-18:1) + phosphatidylcholine (1-18:1, 2-18:1) | mitochondrial membrane | 2.3.1.23 | TAZ1 [W0TJ01_KLUMD] | -
MLCL (1-18:0, 2-16:1, 4-18:1):PC (1-16:0, 2-18:1) acyltransferase, mitochondrial membrane | monolysocardiolipin (1-18:0, 2-16:1, 4-18:1) + phosphatidylcholine (1-16:0, 2-18:1) => 1-acylglycerophosphocholine (16:0) + cardiolipin (1-18:0, 2-16:1, 3-18:1, 4-18:1) | mitochondrial membrane | 2.3.1.23 | TAZ1 [W0TJ01_KLUMD] | -
MLCL (1-16:1, 2-16:1, 4-18:1):PC (1-16:0, 2-18:1) acyltransferase, mitochondrial membrane (reversible) | 1-acylglycerophosphocholine (16:0) + cardiolipin (1-16:1, 2-16:1, 3-18:1, 4-18:1) => monolysocardiolipin (1-16:1, 2-16:1, 4-18:1) + phosphatidylcholine (1-16:0, 2-18:1) | mitochondrial membrane | 2.3.1.23 | TAZ1 [W0TJ01_KLUMD] | -
MLCL (1-16:0, 2-18:1, 4-16:1):PC (1-16:0, 2-18:1) acyltransferase, mitochondrial membrane | monolysocardiolipin (1-16:0, 2-18:1, 4-16:1) + phosphatidylcholine (1-16:0, 2-18:1) => cardiolipin (1-16:0, 2-18:1, 3-18:1, 4-16:1) + 1-acylglycerophosphocholine (16:0) | mitochondrial membrane | 2.3.1.23 | TAZ1 [W0TJ01_KLUMD] | -
CL (1-16:0, 2-18:1, 3-18:1, 4-16:1) phospholipase (1-position), mitochondrial membrane | H2O + cardiolipin (1-16:0, 2-18:1, 3-18:1, 4-16:1) => H+ + palmitate + monolysocardiolipin (2-18:1, 3-18:1, 4-16:1) | mitochondrial membrane | 3.5.1.- | CLD1 [W0TBC3_KLUMD] | -
MLCL (1-16:0, 2-18:1, 4-16:1):PC (1-16:0, 2-18:1) acyltransferase, mitochondrial membrane (reversible) | cardiolipin (1-16:0, 2-18:1, 3-18:1, 4-16:1) + 1-acylglycerophosphocholine (16:0) => monolysocardiolipin (1-16:0, 2-18:1, 4-16:1) + phosphatidylcholine (1-16:0, 2-18:1) | mitochondrial membrane | 2.3.1.23 | TAZ1 [W0TJ01_KLUMD] | -
MLCL (1-16:0, 2-18:1, 4-16:1):PC (1-16:0, 2-16:1) acyltransferase, mitochondrial membrane | monolysocardiolipin (1-16:0, 2-18:1, 4-16:1) + phosphatidylcholine (1-16:0, 2-16:1) => cardiolipin (1-16:0, 2-18:1, 3-16:1, 4-16:1) + 1-acylglycerophosphocholine (16:0) | mitochondrial membrane | 2.3.1.23 | TAZ1 [W0TJ01_KLUMD] | -
CL (1-16:0, 2-18:1, 3-16:1, 4-16:1) phospholipase (1-position), mitochondrial membrane | H2O + cardiolipin (1-16:0, 2-18:1, 3-16:1, 4-16:1) => H+ + palmitate + monolysocardiolipin (2-18:1, 3-16:1, 4-16:1) | mitochondrial membrane | 3.5.1.- | CLD1 [W0TBC3_KLUMD] | -
MLCL (1-16:0, 2-18:1, 4-16:1):PC (1-16:0, 2-16:1) acyltransferase, mitochondrial membrane (reversible) | cardiolipin (1-16:0, 2-18:1, 3-16:1, 4-16:1) + 1-acylglycerophosphocholine (16:0) => monolysocardiolipin (1-16:0, 2-18:1, 4-16:1) + phosphatidylcholine (1-16:0, 2-16:1) | mitochondrial membrane | 2.3.1.23 | TAZ1 [W0TJ01_KLUMD] | -
MLCL (1-16:0, 2-18:1, 4-16:1):PC (1-16:1, 2-16:1) acyltransferase, mitochondrial membrane | monolysocardiolipin (1-16:0, 2-18:1, 4-16:1) + phosphatidylcholine (1-16:1, 2-16:1) => cardiolipin (1-16:0, 2-18:1, 3-16:1, 4-16:1) + 1-acylglycerophosphocholine (16:1) | mitochondrial membrane | 2.3.1.23 | TAZ1 [W0TJ01_KLUMD] | -
MLCL (1-16:0, 2-18:1, 4-16:1):PC (1-16:1, 2-16:1) acyltransferase, mitochondrial membrane (reversible) | cardiolipin (1-16:0, 2-18:1, 3-16:1, 4-16:1) + 1-acylglycerophosphocholine (16:1) => monolysocardiolipin (1-16:0, 2-18:1, 4-16:1) + phosphatidylcholine (1-16:1, 2-16:1) | mitochondrial membrane | 2.3.1.23 | TAZ1 [W0TJ01_KLUMD] | -
MLCL (1-16:0, 2-18:1, 4-16:1):PC (1-18:0, 2-16:1) acyltransferase, mitochondrial membrane | monolysocardiolipin (1-16:0, 2-18:1, 4-16:1) + phosphatidylcholine (1-18:0, 2-16:1) => cardiolipin (1-16:0, 2-18:1, 3-16:1, 4-16:1) + 1-acylglycerophosphocholine (18:0) | mitochondrial membrane | 2.3.1.23 | TAZ1 [W0TJ01_KLUMD] | -
MLCL (1-16:0, 2-18:1, 4-16:1):PC (1-18:0, 2-16:1) acyltransferase, mitochondrial membrane (reversible) | cardiolipin (1-16:0, 2-18:1, 3-16:1, 4-16:1) + 1-acylglycerophosphocholine (18:0) => monolysocardiolipin (1-16:0, 2-18:1, 4-16:1) + phosphatidylcholine (1-18:0, 2-16:1) | mitochondrial membrane | 2.3.1.23 | TAZ1 [W0TJ01_KLUMD] | -
MLCL (1-16:0, 2-18:1, 4-16:1):PC (1-18:1, 2-16:1) acyltransferase, mitochondrial membrane | monolysocardiolipin (1-16:0, 2-18:1, 4-16:1) + phosphatidylcholine (1-18:1, 2-16:1) => cardiolipin (1-16:0, 2-18:1, 3-16:1, 4-16:1) + 1-acylglycerophosphocholine (18:1) | mitochondrial membrane | 2.3.1.23 | TAZ1 [W0TJ01_KLUMD] | -
MLCL (1-16:0, 2-18:1, 4-16:1):PC (1-18:1, 2-16:1) acyltransferase, mitochondrial membrane (reversible) | cardiolipin (1-16:0, 2-18:1, 3-16:1, 4-16:1) + 1-acylglycerophosphocholine (18:1) => monolysocardiolipin (1-16:0, 2-18:1, 4-16:1) + phosphatidylcholine (1-18:1, 2-16:1) | mitochondrial membrane | 2.3.1.23 | TAZ1 [W0TJ01_KLUMD] | -
MLCL (1-16:0, 2-18:1, 4-16:1):PC (1-16:1, 2-18:1) acyltransferase, mitochondrial membrane | monolysocardiolipin (1-16:0, 2-18:1, 4-16:1) + phosphatidylcholine (1-16:1, 2-18:1) => cardiolipin (1-16:0, 2-18:1, 3-18:1, 4-16:1) + 1-acylglycerophosphocholine (16:1) | mitochondrial membrane | 2.3.1.23 | TAZ1 [W0TJ01_KLUMD] | -
MLCL (1-16:0, 2-18:1, 4-16:1):PC (1-16:1, 2-18:1) acyltransferase, mitochondrial membrane (reversible) | cardiolipin (1-16:0, 2-18:1, 3-18:1, 4-16:1) + 1-acylglycerophosphocholine (16:1) => monolysocardiolipin (1-16:0, 2-18:1, 4-16:1) + phosphatidylcholine (1-16:1, 2-18:1) | mitochondrial membrane | 2.3.1.23 | TAZ1 [W0TJ01_KLUMD] | -
MLCL (1-16:0, 2-18:1, 4-16:1):PC (1-18:0, 2-18:1) acyltransferase, mitochondrial membrane | monolysocardiolipin (1-16:0, 2-18:1, 4-16:1) + phosphatidylcholine (1-18:0, 2-18:1) => cardiolipin (1-16:0, 2-18:1, 3-18:1, 4-16:1) + 1-acylglycerophosphocholine (18:0) | mitochondrial membrane | 2.3.1.23 | TAZ1 [W0TJ01_KLUMD] | -
MLCL (1-16:0, 2-18:1, 4-16:1):PC (1-18:0, 2-18:1) acyltransferase, mitochondrial membrane (reversible) | cardiolipin (1-16:0, 2-18:1, 3-18:1, 4-16:1) + 1-acylglycerophosphocholine (18:0) => monolysocardiolipin (1-16:0, 2-18:1, 4-16:1) + phosphatidylcholine (1-18:0, 2-18:1) | mitochondrial membrane | 2.3.1.23 | TAZ1 [W0TJ01_KLUMD] | -
MLCL (1-16:0, 2-18:1, 4-16:1):PC (1-18:1, 2-18:1) acyltransferase, mitochondrial membrane | monolysocardiolipin (1-16:0, 2-18:1, 4-16:1) + phosphatidylcholine (1-18:1, 2-18:1) => cardiolipin (1-16:0, 2-18:1, 3-18:1, 4-16:1) + 1-acylglycerophosphocholine (18:1) | mitochondrial membrane | 2.3.1.23 | TAZ1 [W0TJ01_KLUMD] | -
MLCL (1-16:0, 2-18:1, 4-16:1):PC (1-18:1, 2-18:1) acyltransferase, mitochondrial membrane (reversible) | cardiolipin (1-16:0, 2-18:1, 3-18:1, 4-16:1) + 1-acylglycerophosphocholine (18:1) => monolysocardiolipin (1-16:0, 2-18:1, 4-16:1) + phosphatidylcholine (1-18:1, 2-18:1) | mitochondrial membrane | 2.3.1.23 | TAZ1 [W0TJ01_KLUMD] | -
MLCL (1-18:0, 2-16:1, 4-18:1):PC (1-18:1, 2-18:1) acyltransferase, mitochondrial membrane | monolysocardiolipin (1-18:0, 2-16:1, 4-18:1) + phosphatidylcholine (1-18:1, 2-18:1) => 1-acylglycerophosphocholine (18:1) + cardiolipin (1-18:0, 2-16:1, 3-18:1, 4-18:1) | mitochondrial membrane | 2.3.1.23 | TAZ1 [W0TJ01_KLUMD] | -
MLCL (1-18:1, 2-16:1, 4-18:1):PC (1-18:1, 2-18:1) acyltransferase, mitochondrial membrane (reversible) | 1-acylglycerophosphocholine (18:1) + cardiolipin (1-18:1, 2-16:1, 3-18:1, 4-18:1) => monolysocardiolipin (1-18:1, 2-16:1, 4-18:1) + phosphatidylcholine (1-18:1, 2-18:1) | mitochondrial membrane | 2.3.1.23 | TAZ1 [W0TJ01_KLUMD] | -
MLCL (1-18:1, 2-16:1, 4-18:1):PC (1-18:0, 2-18:1) acyltransferase, mitochondrial membrane | monolysocardiolipin (1-18:1, 2-16:1, 4-18:1) + phosphatidylcholine (1-18:0, 2-18:1) => 1-acylglycerophosphocholine (18:0) + cardiolipin (1-18:1, 2-16:1, 3-18:1, 4-18:1) | mitochondrial membrane | 2.3.1.23 | TAZ1 [W0TJ01_KLUMD] | -
MLCL (1-16:0, 2-16:1, 4-18:1):PC (1-18:0, 2-18:1) acyltransferase, mitochondrial membrane (reversible) | 1-acylglycerophosphocholine (18:0) + cardiolipin (1-16:0, 2-16:1, 3-18:1, 4-18:1) => monolysocardiolipin (1-16:0, 2-16:1, 4-18:1) + phosphatidylcholine (1-18:0, 2-18:1) | mitochondrial membrane | 2.3.1.23 | TAZ1 [W0TJ01_KLUMD] | -
MLCL (1-18:0, 2-16:1, 4-18:1):PC (1-18:0, 2-18:1) acyltransferase, mitochondrial membrane | monolysocardiolipin (1-18:0, 2-16:1, 4-18:1) + phosphatidylcholine (1-18:0, 2-18:1) => 1-acylglycerophosphocholine (18:0) + cardiolipin (1-18:0, 2-16:1, 3-18:1, 4-18:1) | mitochondrial membrane | 2.3.1.23 | TAZ1 [W0TJ01_KLUMD] | -
MLCL (1-16:1, 2-16:1, 4-18:1):PC (1-18:0, 2-18:1) acyltransferase, mitochondrial membrane (reversible) | 1-acylglycerophosphocholine (18:0) + cardiolipin (1-16:1, 2-16:1, 3-18:1, 4-18:1) => monolysocardiolipin (1-16:1, 2-16:1, 4-18:1) + phosphatidylcholine (1-18:0, 2-18:1) | mitochondrial membrane | 2.3.1.23 | TAZ1 [W0TJ01_KLUMD] | -
MLCL (1-16:0, 2-18:1, 4-18:1):PC (1-18:0, 2-18:1) acyltransferase, mitochondrial membrane | monolysocardiolipin (1-16:0, 2-18:1, 4-18:1) + phosphatidylcholine (1-18:0, 2-18:1) => 1-acylglycerophosphocholine (18:0) + cardiolipin (1-16:0, 2-18:1, 3-18:1, 4-18:1) | mitochondrial membrane | 2.3.1.23 | TAZ1 [W0TJ01_KLUMD] | -
MLCL (1-18:0, 2-16:1, 4-18:1):PC (1-18:0, 2-18:1) acyltransferase, mitochondrial membrane (reversible) | 1-acylglycerophosphocholine (18:0) + cardiolipin (1-18:0, 2-16:1, 3-18:1, 4-18:1) => monolysocardiolipin (1-18:0, 2-16:1, 4-18:1) + phosphatidylcholine (1-18:0, 2-18:1) | mitochondrial membrane | 2.3.1.23 | TAZ1 [W0TJ01_KLUMD] | -
MLCL (1-16:1, 2-18:1, 4-18:1):PC (1-18:0, 2-18:1) acyltransferase, mitochondrial membrane | monolysocardiolipin (1-16:1, 2-18:1, 4-18:1) + phosphatidylcholine (1-18:0, 2-18:1) => 1-acylglycerophosphocholine (18:0) + cardiolipin (1-16:1, 2-18:1, 3-18:1, 4-18:1) | mitochondrial membrane | 2.3.1.23 | TAZ1 [W0TJ01_KLUMD] | -
MLCL (1-18:1, 2-16:1, 4-18:1):PC (1-18:0, 2-18:1) acyltransferase, mitochondrial membrane (reversible) | 1-acylglycerophosphocholine (18:0) + cardiolipin (1-18:1, 2-16:1, 3-18:1, 4-18:1) => monolysocardiolipin (1-18:1, 2-16:1, 4-18:1) + phosphatidylcholine (1-18:0, 2-18:1) | mitochondrial membrane | 2.3.1.23 | TAZ1 [W0TJ01_KLUMD] | -
MLCL (1-18:1, 2-16:1, 4-18:1):PC (1-18:1, 2-18:1) acyltransferase, mitochondrial membrane | monolysocardiolipin (1-18:1, 2-16:1, 4-18:1) + phosphatidylcholine (1-18:1, 2-18:1) => 1-acylglycerophosphocholine (18:1) + cardiolipin (1-18:1, 2-16:1, 3-18:1, 4-18:1) | mitochondrial membrane | 2.3.1.23 | TAZ1 [W0TJ01_KLUMD] | -